One subsystem of EMBL GEMs Bacillus alkalitelluris DSM 16976, a genome-scale metabolic model of Bacillus alkalitelluris DSM 16976: 19 reactions and 19 genes.
The model file names no subsystems; reactions are grouped by the subsystem or pathway that their identifiers have in BiGG, VMH, KEGG or MetaCyc, so a group may be only a fragment of its pathway.

reaction | equation | compartment | EC | gene rule | PMID
3-hydroxyisobutyryl-CoA hydrolase | H2O + (S)-3-Hydroxyisobutyryl-CoA -> CoA + H+ + 3-Hydroxy-2-methylpropanoate | cytosol | 3.1.2.4 | WP_078547329.1 | -
Acetolactate synthase | H+ + 2 Pyruvate -> (S)-2-Acetolactate + CO2 | cytosol | 2.2.1.6 | WP_078545263.1 and WP_078550516.1 | -
Ketol-acid reductoisomerase (2,3-dihydroxy-3-methylbutanoate) | (R)-2,3-Dihydroxy-3-methylbutanoate + NADP+ <-> (S)-2-Acetolactate + H+ + NADPH | cytosol | 1.1.1.86 | WP_078545265.1 | -
Acyl CoA dehydrogenase  isobutyryl CoA | O2 + 2 Isobutyryl-CoA -> 2 H2O + 2 2-Methylprop-2-enoyl-CoA | cytosol | 1.3.99.2 | WP_078544143.1 or WP_078546629.1 or WP_078548867.1 | -
Dihydroxy-acid dehydratase (2,3-dihydroxy-3-methylbutanoate) | (R)-2,3-Dihydroxy-3-methylbutanoate -> 3-Methyl-2-oxobutanoate + H2O | cytosol | 4.2.1.9 | WP_078544445.1 or WP_078549781.1 | -
2-isopropylmalate synthase | 3-Methyl-2-oxobutanoate + Acetyl-CoA + H2O -> 3-Carboxy-3-hydroxy-4-methylpentanoate + CoA + H+ | cytosol | 2.3.3.13 | WP_078545267.1 | -
2-isopropylmalate hydratase | 2-Isopropylmaleate + H2O <-> 3-Carboxy-3-hydroxy-4-methylpentanoate | cytosol | 4.2.1.33 | WP_078545271.1 and WP_078545273.1 | -
Valine dehydrogenase | H2O + NAD+ + L-Valine <-> 3-Methyl-2-oxobutanoate + H+ + NADH + Ammonium | cytosol | 1.4.1.23, 1.4.1.9 | WP_078545858.1 | -
Valine transaminase | 2-Oxoglutarate + L-Valine <-> 3-Methyl-2-oxobutanoate + L-Glutamate | cytosol | 2.6.1.6 | WP_078545261.1 or WP_078546489.1 | -
Isoleucine transaminase | 2-Oxoglutarate + L-Isoleucine <-> (S)-3-Methyl-2-oxopentanoate + L-Glutamate | cytosol | 2.6.1.42 | WP_078545261.1 or WP_078546489.1 | -
Leucine transaminase | 2-Oxoglutarate + L-Leucine <-> 4-Methyl-2-oxopentanoate + L-Glutamate | cytosol | 2.6.1.67 | WP_078545261.1 or WP_078546489.1 | -
L leucine dehydrogenase | H2O + L-Leucine + NAD+ <-> 4-Methyl-2-oxopentanoate + H+ + NADH + Ammonium | cytosol | 1.4.1.9 | WP_078545858.1 | -
3-isopropylmalate dehydrogenase | 3-Carboxy-2-hydroxy-4-methylpentanoate + NAD+ -> 3-Carboxy-4-methyl-2-oxopentanoate + H+ + NADH | cytosol | 1.1.1.85 | WP_078545269.1 | -
2-Oxo-4-methyl-3-carboxypentanoate decarboxylation | 3-Carboxy-4-methyl-2-oxopentanoate + H+ -> 4-Methyl-2-oxopentanoate + CO2 | cytosol | 1.1.1.85 | none (spontaneous) | -
3-isopropylmalate dehydratase | 3-Carboxy-2-hydroxy-4-methylpentanoate <-> 2-Isopropylmaleate + H2O | cytosol | 4.2.1.33 | WP_078545271.1 and WP_078545273.1 | -
L-threonine deaminase | L-Threonine -> 2-Oxobutanoate + Ammonium | cytosol | 4.3.1.19 | WP_078543611.1 or WP_078546276.1 or WP_078549935.1 | -
2-aceto-2-hydroxybutanoate synthase | 2-Oxobutanoate + H+ + Pyruvate -> (S)-2-Aceto-2-hydroxybutanoate + CO2 | cytosol | 2.2.1.6 | WP_078545263.1 and WP_078550516.1 | -
Ketol-acid reductoisomerase (2-Acetolactate) | (S)-2-Aceto-2-hydroxybutanoate + H+ + NADPH <-> (R)-2,3-Dihydroxy-3-methylpentanoate + NADP+ | cytosol | 1.1.1.86 | WP_078545265.1 | -
Dihydroxy-acid dehydratase (2,3-dihydroxy-3-methylpentanoate) | (R)-2,3-Dihydroxy-3-methylpentanoate -> (S)-3-Methyl-2-oxopentanoate + H2O | cytosol | 4.2.1.9 | WP_078544445.1 or WP_078549781.1 | -

Genes: WP_078547329.1, WP_078545263.1, WP_078550516.1, WP_078544143.1, WP_078546629.1, WP_078548867.1, WP_078544445.1, WP_078549781.1, WP_078545261.1, WP_078546489.1, WP_078545269.1, WP_078545271.1, WP_078545273.1, WP_078545267.1, WP_078545265.1, WP_078545858.1, WP_078543611.1, WP_078546276.1, WP_078549935.1

Subsystem: Valine, leucine, and isoleucine metabolism